Protein lipoylation via endogenous pathway in Aliidiomarina shirensis

Class: Protein modification. Proteins placed by automatic annotation (unreviewed entries).

Sub-pathway: protein N(6)-(lipoyl)lysine from octanoyl-[acyl-carrier-protein]
Step 1 of 2: lipoyl(octanoyl) transferase (EC 2.3.1.181). Genes: lipB (CWE13_03575, A0A432WY59)
  octanoyl-[ACP] + L-lysyl-[protein] = N(6)-octanoyl-L-lysyl-[protein] + holo-[ACP] + H(+) [RHEA:17665]
Step 2 of 2: lipoyl synthase (EC 2.8.1.8). Genes: lipA (CWE13_03580, A0A432WY98)
  [[Fe-S] cluster scaffold protein carrying a second [4Fe-4S](2+) cluster] + N(6)-octanoyl-L-lysyl-[protein] + 2 oxidized [2Fe-2S]-[ferredoxin] + 2 S-adenosyl-L-methionine + 4 H(+) = [[Fe-S] cluster scaffold protein] + N(6)-[(R)-dihydrolipoyl]-L-lysyl-[protein] + 4 Fe(3+) + 2 hydrogen sulfide + 2 5'-deoxyadenosine + 2 L-methionine + 2 reduced [2Fe-2S]-[ferredoxin] [RHEA:16585]
